Organism: Desmodus rotundus. Proteins placed by automatic annotation (unreviewed entries).

Sub-pathway: S-adenosylmethioninamine from S-adenosyl-L-methionine
Step 1 of 1: adenosylmethionine decarboxylase (EC 4.1.1.50). Genes: K9IIU0
  S-adenosyl-L-methionine + H(+) = S-adenosyl 3-(methylsulfanyl)propylamine + CO2 [RHEA:15981]

Pathway: S-adenosylmethioninamine biosynthesis (amine and polyamine biosynthesis) in Desmodus rotundus.
